A pathway in Equus caballus.

How the pathway is wired:
- glucose -> glucose [epithelial cell or proximal renal tubule] (catalysed by SLC2A1 [epithelial cell or proximal renal tubule])
- glucose [epithelial cell or proximal renal tubule] -> [Glycolysis] [epithelial cell or proximal renal tubule]
- [Glycolysis] [epithelial cell or proximal renal tubule] -> pyruvate [epithelial cell or proximal renal tubule]
- pyruvate [epithelial cell or proximal renal tubule] -> lactate [epithelial cell or proximal renal tubule] (catalysed by LDHA [epithelial cell or proximal renal tubule])
- pyruvate [epithelial cell or proximal renal tubule] -> pyruvate [mitochondrion]
- pyruvate [mitochondrion] -> Acetyl-CoA [mitochondrion] (catalysed by (PDHA1, PDHA2, PDHB))
- Acetyl-CoA [mitochondrion] -> citrate [mitochondrion]
- citrate [mitochondrion] -> citrate [epithelial cell or proximal renal tubule]
- citrate [mitochondrion] -> Oxaloacetate [epithelial cell or proximal renal tubule]
- citrate [mitochondrion] -> isocitrate [mitochondrion]
- citrate [epithelial cell or proximal renal tubule] -> Acetyl-CoA [epithelial cell or proximal renal tubule]
- Acetyl-CoA [epithelial cell or proximal renal tubule] -> malonyl-CoA [epithelial cell or proximal renal tubule] (catalysed by PRKAB1:PRKAA1:PRKAG1 complex)
- malonyl-CoA [epithelial cell or proximal renal tubule] -> fatty acids [epithelial cell or proximal renal tubule]
- fatty acids [epithelial cell or proximal renal tubule] -> phospholipids [epithelial cell or proximal renal tubule]
- Oxaloacetate [epithelial cell or proximal renal tubule] -> L-malate [epithelial cell or proximal renal tubule]
- isocitrate [mitochondrion] -> alpha-ketoglutarate [mitochondrion]
- alpha-ketoglutarate [mitochondrion] -> Succinyl-CoA [mitochondrion]
- Succinyl-CoA [mitochondrion] -> succinate [mitochondrion]
- succinate [mitochondrion] -> fumarate [mitochondrion]
- fumarate [mitochondrion] -> L-malate [mitochondrion] (catalysed by FH [mitochondrion])
- fumarate [mitochondrion] -| EGLN1 [epithelial cell or proximal renal tubule]
- L-malate [mitochondrion] -> Oxaloacetate [mitochondrion]
- Oxaloacetate [mitochondrion] -> citrate [mitochondrion]
- EGLN1 [epithelial cell or proximal renal tubule] -| HIF1A [epithelial cell or proximal renal tubule]
- HIF1A [epithelial cell or proximal renal tubule] -> LDHA [epithelial cell or proximal renal tubule]
- HIF1A [epithelial cell or proximal renal tubule] drives transcription or translation of VEGFA [epithelial cell or proximal renal tubule]
- HIF1A [epithelial cell or proximal renal tubule] drives transcription or translation of SLC2A1 [epithelial cell or proximal renal tubule]
- HIF1A [epithelial cell or proximal renal tubule] -> PDK1 [mitochondrion]
- PDK1 [mitochondrion] -| (PDHA1, PDHA2, PDHB)
- ATP [epithelial cell or proximal renal tubule] -| PRKAB1:PRKAA1:PRKAG1 complex
- PRKAB1:PRKAA1:PRKAG1 complex -| RPS6 [epithelial cell or proximal renal tubule]
- PRKAB1:PRKAA1:PRKAG1 complex -> TP53 [epithelial cell or proximal renal tubule]
- PRKAB1:PRKAA1:PRKAG1 complex -| (ACACA, ACACB)
- TP53 [epithelial cell or proximal renal tubule] -> SLC11A2 [epithelial cell or proximal renal tubule]
- SLC11A2 [epithelial cell or proximal renal tubule] -> iron [epithelial cell or proximal renal tubule]
- iron [epithelial cell or proximal renal tubule] -> EGLN1 [epithelial cell or proximal renal tubule]
- (O2+, Iron, alpha-ketoglutarate) -> (CO₂, succinate) (catalysed by EGLN1 [epithelial cell or proximal renal tubule])
- (NFE2L2, KEAP1, CUL3) + fumarate [mitochondrion] -> KEAP1 {S} [epithelial cell or proximal renal tubule]
- NFE2L2 [epithelial cell or proximal renal tubule] -> [NRF2/ARE Pathway] [epithelial cell or proximal renal tubule]
- glutamate -> glutamate [epithelial cell or proximal renal tubule]
- glutamate [epithelial cell or proximal renal tubule] -> alpha-ketoglutarate [epithelial cell or proximal renal tubule]
- alpha-ketoglutarate [epithelial cell or proximal renal tubule] -> alpha-ketoglutarate [mitochondrion]

Members (20): TP53, PDK1, PRKAB1, EGLN1, NFE2L2, PDHA1, LDHA, PRKAA1, PRKAG1, SLC11A2, RPS6, ACACA, ACACB, PDHA2, PDHB, KEAP1, CUL3, HIF1A, SLC2A1, VEGFA

Compounds: phospholipids, ATP, glucose, lactate, O2+, iron, Iron, FH, CO₂, pyruvate, Acetyl-CoA, fatty acids, malonyl-CoA, citrate, L-malate, Oxaloacetate, isocitrate, alpha-ketoglutarate, Succinyl-CoA, succinate, fumarate, glutamate

This is the pathway: Hereditary leiomyomatosis and renal cell carcinoma pathway
Organism: Equus caballus. WikiPathways WP4206.
This pathway was inferred from Homo sapiens pathway WP4206.gpml (WP4206_r140500) with a 92.0% conversion rate.
Classified as: leiomyomatosis; renal cell carcinoma pathway; renal cell carcinoma; cancer pathway

Hereditary leiomyomatosis and renal cell carcinoma (HLRCC) is an autosomal dominant hereditary cancer syndrome in which affected individuals are at risk for the development of cutaneous and uterine leiomyomas and kidney cancer. HLRCC is characterized by germline mutation of the tricarboxylic acid cycle (TCA) enzyme, fumarate hydratase (FH). FH-deficient kidney cancer is characterized by impaired oxidative phosphorylation and a metabolic shift to aerobic glycolysis, a form of metabolic reprogramming referred to as the Warburg effect. 


AMPK is a negative regulator of the Warburg effect in Fumarate hydratase-deficient kidney cancer. Fumarate hydratase (FH)-deficient kidney cancer, characterized by impaired oxidative phosphorylation, and undergoes a metabolic shift to aerobic glycolysis to generate ATP required for the increased energetic demands of rapidly proliferating cells. The increased glycolysis suppresses expression and activation of AMPK which results in increased S6 and ACC activity, promoting anabolic growth and proliferation. Decreased AMPK results in decreased p53 and the iron transporter, DMT1. The iron responsive proteins, IRP1 and IRP2, as well as the IRP target, transferrin receptor protein 1 (TFRC) are elevated, indicating that cytosolic iron concentrations decrease secondary to decreased DMT1 activity. Prolyl hydroxylase, which is sensitive to iron levels, would be inhibited by decreased cytosolic iron levels, stabilizing HIF1α. Fumarate, which increases in FH- deficient cells, has been shown to inhibit prolyl hydroxylase, which would lead to further stabilization of HIF1α, increasing transcription of factors such as vascular endothelial growth factor (VEGF) and the glucose transporter, GLUT1. Increased fumarate has been shown to succinate KEAP1, thus altering it's conformation and disrupting its ability to induce degradation of Nrf2. Nrf2 transcription is increased activating anti-oxidant response and protecting against oxidative stress. Increased HIF1α would stimulate LDHA, increasing lactate production, and would stimulate PDK1, which inhibits PDH and would decrease entry of pyruvate into the TCA cycle. FH-deficient kidney cancer use a glutamine- dependent reductive carboxylation rather than rather than oxidative metabolism for citrate formation (red arrows). Glutamine is the major source for the increased fatty acid synthesis required for rapid proliferation in these cells with disabled normal oxidative phosphorylation. Potential approaches for treatment of this aggressive form of kidney cancer include agents that stimulate AMPK, agents that target the tumor vasculature and glucose transport, agents that inhibit LDHA and agents that target the critical glutamine-dependent reductive fatty acid/lipid synthetic pathway. (Linehan and Rouault, Clin Cancer Res, 2013)

Linked pathways: NRF2/ARE Pathway; Glycolysis
Diagram labels: Epithelial cell or proximal renal tubule; Mitochondrion
References:
- Schmidt L, Linehan W (2014) Hereditary leiomyomatosis and renal cell carcinoma DovePress. PMID 25018647
- Linehan WM et al. (2013) Molecular pathways: Fumarate hydratase-deficient kidney cancer--targeting the Warburg effect in cancer. Clin Cancer Res. PMID 23633457
- Srinivasan R et al. (2015) New strategies in renal cell carcinoma: targeting the genetic and metabolic basis of disease. Clin Cancer Res. PMID 25564569